Pathway: Carbon fixation in photosynthetic organisms - Thalassomonas haliotis
KEGG pathway that00710
Organism: Thalassomonas haliotis (Prokaryotes > Bacteria > other Gammaproteobacteria > Thalassomonas)
The steps and any description are KEGG's general ones. This genome's genes are matched to them by orthology.
Class: Metabolism > Energy metabolism

## Reductive pentose phosphate cycle (Calvin cycle) (module M00165, partly present)
1) CO2 + D-Ribulose 1,5-bisphosphate => 3-Phospho-D-glycerate. Reaction R00024. No gene is listed for this step.
2) 3-Phospho-D-glycerate => 3-Phospho-D-glyceroyl phosphate. ATP + 3-Phospho-D-glycerate <=> ADP + 3-Phospho-D-glyceroyl phosphate (R01512, EC 2.7.2.3). Catalysed by phosphoglycerate kinase: H3N35_07010.
3) 3-Phospho-D-glyceroyl phosphate => D-Glyceraldehyde 3-phosphate. D-Glyceraldehyde 3-phosphate + Orthophosphate + NAD+ <=> 3-Phospho-D-glyceroyl phosphate + NADH + H+ (R01061, EC 1.2.1.12). Catalysed by glyceraldehyde 3-phosphate dehydrogenase (phosphorylating): H3N35_15145, gap (H3N35_15160).
4) D-Glyceraldehyde 3-phosphate <=> Glycerone phosphate (R01015, EC 5.3.1.1). Catalysed by triosephosphate isomerase (TIM): H3N35_11110.
5) D-Glyceraldehyde 3-phosphate + Glycerone phosphate => D-Fructose 1,6-bisphosphate. D-Fructose 1,6-bisphosphate <=> Glycerone phosphate + D-Glyceraldehyde 3-phosphate (R01068, EC 4.1.2.13). Catalysed by fructose-bisphosphate aldolase, class I: H3N35_07005; fructose-bisphosphate aldolase, class II: H3N35_07000.
6) D-Fructose 1,6-bisphosphate => D-Fructose 6-phosphate. D-Fructose 1,6-bisphosphate + H2O <=> D-Fructose 6-phosphate + Orthophosphate (R00762, EC 3.1.3.11). Catalysed by fructose-1,6-bisphosphatase I: H3N35_23015.
7) D-Fructose 6-phosphate + D-Glyceraldehyde 3-phosphate <=> D-Erythrose 4-phosphate + D-Xylulose 5-phosphate (R01067, EC 2.2.1.1). Catalysed by transketolase: tkt (H3N35_07020).
8) D-Erythrose 4-phosphate + Glycerone phosphate => Sedoheptulose 1,7-bisphosphate. Sedoheptulose 1,7-bisphosphate <=> Glycerone phosphate + D-Erythrose 4-phosphate (R01829, EC 4.1.2.13). Catalysed by fructose-bisphosphate aldolase, class I: H3N35_07005; fructose-bisphosphate aldolase, class II: H3N35_07000.
9) From the product of step 7: D-Erythrose 4-phosphate + D-Fructose 6-phosphate => Sedoheptulose 7-phosphate + D-Glyceraldehyde 3-phosphate. Sedoheptulose 7-phosphate + D-Glyceraldehyde 3-phosphate <=> D-Erythrose 4-phosphate + D-Fructose 6-phosphate (R08575, EC 2.2.1.2). Catalysed by transaldolase: tal (H3N35_04710).
10) From the product of step 8: Sedoheptulose 1,7-bisphosphate => Sedoheptulose 7-phosphate. Reaction R01845. No gene is listed for this step.
11) Sedoheptulose 7-phosphate + D-Glyceraldehyde 3-phosphate <=> D-Ribose 5-phosphate + D-Xylulose 5-phosphate (R01641, EC 2.2.1.1). Catalysed by transketolase: tkt.
12) D-Ribose 5-phosphate <=> D-Ribulose 5-phosphate (R01056, EC 5.3.1.6). Catalysed by ribose 5-phosphate isomerase A: rpiA (H3N35_07610).
13) From the product of step 11: D-Xylulose 5-phosphate => D-Ribulose 5-phosphate. D-Ribulose 5-phosphate <=> D-Xylulose 5-phosphate (R01529, EC 5.1.3.1). Catalysed by ribulose-phosphate 3-epimerase: rpe (H3N35_03205).
14) D-Ribulose 5-phosphate => D-Ribulose 1,5-bisphosphate. ATP + D-Ribulose 5-phosphate <=> ADP + D-Ribulose 1,5-bisphosphate (R01523, EC 2.7.1.19). Catalysed by phosphoribulokinase: H3N35_25330.

## Further reactions
* Oxaloacetate => (S)-Malate. (S)-Malate + NAD+ <=> Oxaloacetate + NADH + H+ (R00342, EC 1.1.1.37). Catalysed by malate dehydrogenase: mdh (H3N35_02425).
* Oxaloacetate => Phosphoenolpyruvate. ATP + Oxaloacetate <=> ADP + Phosphoenolpyruvate + CO2 (R00341, EC 4.1.1.49). Catalysed by phosphoenolpyruvate carboxykinase (ATP): pckA (H3N35_26125).
* (S)-Malate <=> Pyruvate + CO2. (S)-Malate + NADP+ <=> Pyruvate + CO2 + NADPH + H+ (R00216, EC 1.1.1.40). Catalysed by malate dehydrogenase (oxaloacetate-decarboxylating)(NADP+): H3N35_02975.
